Organism: Brevibacterium casei. Proteins placed by automatic annotation (unreviewed entries).

Sub-pathway: UDP from UMP (UMPK route)
Step 1 of 1: UMP kinase (EC 2.7.4.22). Genes: pyrH (I6H47_14760, A0A7T4A2N7)
  UMP + ATP = UDP + ADP [RHEA:24400]

Sub-pathway: CTP from UDP
Step 2 of 2: CTP synthase (glutamine hydrolyzing) (EC 6.3.4.2). Genes: pyrG (I6H47_14030, A0A7T3ZY78)
  UTP + L-glutamine + ATP + H2O = CTP + L-glutamate + ADP + phosphate + 2 H(+) [RHEA:26426]
  UTP + NH4(+) + ATP = CTP + ADP + phosphate + 2 H(+) [RHEA:16597]
  L-glutamine + H2O = L-glutamate + NH4(+) [RHEA:15889]

Pathway: CTP biosynthesis via de novo pathway (pyrimidine metabolism) in Brevibacterium casei.
